tRNA modification in Roseibium aggregatum RMAR6-6

Genome GCF_001999245.1 (Alphaproteobacteria); 35 of 67 orthologous groups present.

- DusA, tRNA-dihydrouridine synthase (COG0042; EC 1.3.1.91): B0E33_RS26175 (WP_077292824.1, 334 aa), B0E33_RS28220 (WP_077293061.1, 333 aa)
- MiaA, tRNA A37 N6-isopentenylltransferase MiaA (COG0324; EC 2.5.1.75): B0E33_RS21360 (WP_077292367.1, 317 aa)
- MiaB, tRNA A37 methylthiotransferase MiaB (COG0621; EC 2.8.4.3): B0E33_RS09575 (WP_156912514.1, 471 aa), B0E33_RS12865 (WP_023002577.1, 422 aa)
- TsaC, tRNA A37 threonylcarbamoyladenosine synthetase subunit TsaC/SUA5/YrdC (COG0009; EC 2.7.7.87): B0E33_RS05565 (WP_077290651.1, 331 aa)
- TsaD, tRNA A37 threonylcarbamoyltransferase TsaD (COG0533; EC 2.3.1.234): B0E33_RS14470 (WP_077291579.1, 368 aa)
- TsaE, tRNA A37 threonylcarbamoyladenosine biosynthesis protein TsaE (COG0802): B0E33_RS08865 (WP_077290982.1, 508 aa)
- TrmB, tRNA G46 N7-methylase TrmB (COG0220; EC 2.1.1.33): B0E33_RS09540 (WP_077291047.1, 228 aa)
- TrmD, tRNA G37 N-methylase TrmD (COG0336; EC 2.1.1.228): B0E33_RS12420 (WP_077291374.1, 236 aa)
- MnmA, tRNA U34 2-thiouridine synthase MnmA/TrmU, contains the PP-loop ATPase domain (COG0482; EC 2.8.1.13): B0E33_RS19050 (WP_077292094.1, 392 aa)
- MnmC, tRNA U34 5-methylaminomethyl-2-thiouridine-forming methyltransferase MnmC (COG4121; EC 2.1.1.61): B0E33_RS03300 (WP_077293127.1, 241 aa)
- MnmE, tRNA U34 5-carboxymethylaminomethyl modifying GTPase MnmE/TrmE (COG0486): B0E33_RS12310 (WP_077291368.1, 449 aa)
- MnmG, tRNA U34 5-carboxymethylaminomethyl modifying enzyme MnmG/GidA (COG0445): B0E33_RS12315 (WP_077291369.1, 628 aa)
- PcnB, tRNA nucleotidyltransferase/poly(A) polymerase (COG0617; EC 2.7.7.72): B0E33_RS19180 (WP_077292104.1, 414 aa)
- QueA, S-adenosylmethionine:tRNA-ribosyltransferase-isomerase (queuine synthetase) (COG0809; EC 2.4.99.17): B0E33_RS26560 (WP_077292870.1, 357 aa)
- QueC, 7-cyano-7-deazaguanine synthase (queuosine biosynthesis) (COG0603; EC 6.3.4.20): B0E33_RS13790 (WP_077291507.1, 229 aa)
- QueD, 6-pyruvoyl-tetrahydropterin synthase (COG0720; EC 4.1.2.50): B0E33_RS04490 (WP_077290549.1, 132 aa), B0E33_RS13785 (WP_023002759.1, 127 aa)
- QueE, 7-carboxy-7-deazaguanine synthase NrdG/QueE (COG0602; EC:4.3.99.3): B0E33_RS13780 (WP_077291506.1, 242 aa)
- QueFC, NADPH-dependent 7-cyano-7-deazaguanine reductase QueF, C-terminal domain (COG0780; EC 1.7.1.13): B0E33_RS13775 (WP_077291505.1, 155 aa)
- QueG, Epoxyqueuosine reductase QueG (queuosine biosynthesis) (COG1600; EC 1.17.99.6): B0E33_RS04635 (WP_077290562.1, 380 aa)
- SpoU, tRNA G18 (ribose-2'-O)-methylase SpoU (COG0566; EC 2.1.1.34): B0E33_RS08035 (WP_022999705.1, 275 aa), B0E33_RS24425 (WP_077292681.1, 271 aa)
- TadA, tRNA(Arg) A34 adenosine deaminase TadA (COG0590; EC 3.5.4.33): B0E33_RS06520 (WP_077290740.1, 142 aa), B0E33_RS08760 (WP_022998954.1, 164 aa), B0E33_RS28965 (WP_077294069.1, 162 aa)
- RluF, tRNA(Tyr)-35 pseudouridylate synthase RluF (COG1187): B0E33_RS06515 (WP_208997775.1, 472 aa)
- Tgt, Queuine/archaeosine tRNA-ribosyltransferase (COG0343; EC 2.4.2.29): B0E33_RS26555 (WP_077292869.1, 384 aa)
- TilS, tRNA(Ile)-lysidine synthase TilS/MesJ or tRNA-C32 2-thiocytidine synthase TtcA (COG0037; EC 6.3.4.19;EC 2.8.1.-): B0E33_RS16410 (WP_167579549.1, 422 aa), B0E33_RS22950 (WP_023000859.1, 312 aa)
- Trm4, tRNA-C34 or C48 C5-methylase Trm4/Trm9 (COG0144; EC:2.1.1.229;EC 2.1.1.-): B0E33_RS12780 (WP_077291405.1, 458 aa), B0E33_RS26635 (WP_077292879.1, 430 aa)
- TrmA, tRNA/tmRNA/rRNA uracil-C5-methylase, TrmA/RlmC/RlmD family (COG2265; EC 2.1.1.35;EC 2.1.1.189;EC 2.1.1.190): B0E33_RS05615 (WP_077290656.1, 410 aa)
- TrmFO, Folate-dependent tRNA-U54 methylase TrmFO/GidA (COG1206; EC 2.1.1.74): B0E33_RS26840 (WP_197923276.1, 472 aa)
- CmoB, tRNA-U34 carboxymethyltransferase CmoB (COG0500; EC 2.5.1.-): B0E33_RS17725 (WP_077291922.1, 237 aa)
- CmoM, tRNA-U34 5-carboxymethoxyuridine methylase CmoM (COG2227; EC:2.1.1.-): B0E33_RS01035 (WP_077290144.1, 300 aa), B0E33_RS01045 (WP_077290145.1, 249 aa), B0E33_RS02965 (WP_022997805.1, 197 aa), B0E33_RS09135 (WP_208997790.1, 274 aa), B0E33_RS14895 (WP_077291623.1, 253 aa), B0E33_RS20110 (WP_077292207.1, 563 aa), B0E33_RS28255 (WP_077293067.1, 223 aa), B0E33_RS30825 (WP_156912339.1, 286 aa)
- TapT, tRNA-U47 aminocarboxypropyltransferase TapT (COG1187; EC:2.5.1.25): B0E33_RS06515 (WP_208997775.1, 472 aa)
- TrmL, tRNA(Leu) C34 or U34 (ribose-2'-O)-methylase TrmL, contains SPOUT domain (COG0219; EC 2.1.1.207): B0E33_RS19195 (WP_077292107.1, 160 aa)
- TrmN6, tRNA1(Val) A37 N6-methylase TrmN6 (COG4123; EC 2.1.1.223): B0E33_RS23865 (WP_077292631.1, 269 aa)
- TrmO, tRNA (Thr-GGU) A37 N6-methylase (COG1720; EC 2.1.1.-): B0E33_RS10700 (WP_077291210.1, 154 aa)
- TruA, tRNA-U38,U39,U40 pseudouridine synthase TruA (COG0101; EC 5.4.99.12): B0E33_RS07725 (WP_077290864.1, 276 aa)
- TruB, tRNA-U55 pseudouridine synthase TruB (COG0130; EC 5.4.99.25): B0E33_RS09510 (WP_077291045.1, 314 aa)
Not found in this genome: MiaE (COG4445), TsaB (COG1214), TcdA (COG1179), Bud32 (COG3642), Pcc1 (COG2892), Trm11 (COG1041), CCA1 (COG1746), Cgi121 (COG1617), Gcd14 (COG2519), Pus10 (COG1258), SEN2 (COG1676), SelU (COG2603), Tan1 (COG1818), Thg1 (COG4021), TiaS (COG1571), TmcA (COG1444), TmcAL (COG1323), Trl1 (COG5324), Trm5 (COG2520), Trm7 (COG0293), TrmJ (COG0565), Dcm (COG0270), TrmK (COG2384), TrmR (COG4122), TrmY (COG1901), Trm1 (COG1867), Trm10 (COG2419), Trm14 (COG0116), TruD (COG0585), Tyw1 (COG0731), Tyw3 (COG1590),  (COG2117)
